Lysine metabolism in Tannerella forsythia ATCC 43037
Subsystem of AGORA2 Tannerella forsythia ATCC 43037, a genome-scale metabolic model of Tannerella forsythia ATCC 43037, version 2.01. It holds 6 reactions and 5 genes.

1. 4-hydroxy-tetrahydrodipicolinate synthase
   L-Aspartate 4-semialdehyde + Pyruvate <=> 4-hydroxy-tetrahydrodipicolinate + H2O + H+  (cytosol)
   Genes: 203275.8.193.peg

2. 4-hydroxy-tetrahydrodipicolinate reductase
   4-hydroxy-tetrahydrodipicolinate + H+ + NADH <=> H2O + NAD+ + 2,3,4,5-Tetrahydrodipicolinate  (cytosol)
   Genes: 203275.8.1195.peg

3. Dihydrodipicolinate reductase (NADPH), reversible, EC 1.3.1.26
   2,3-Dihydrodipicolinate + H+ + NADPH <=> NADP+ + 2,3,4,5-Tetrahydrodipicolinate  (cytosol)

4. Lysine biosynthesis AAA pathway 2/AcetylCoA to Lysine
   N2-Acetyl-L-aminoadipyl-delta-phosphate + NADPH => N2-Acetyl-L-aminoadipate semialdehyde + NADP+ + phosphate  (cytosol)
   Genes: g.26084.CDS.1889
   MetaNetX MNXR22677

5. diaminopimelate epimerase, EC 5.1.1.7
   LL-2,6-Diaminoheptanedioate <=> meso-2,6-Diaminoheptanedioate  (cytosol)
   Genes: 203275.8.1643.peg
   MetaNetX MNXR1432

6. Lysine 2,3-aminomutase (EC 5.4.3.2)
   L-lysine <=> (3S)-3,6-Diaminohexanoate  (cytosol)
   Genes: g.26084.CDS.1161
   MetaNetX MNXR3345